# Zfp12
Organism: Rattus norvegicus (translated from human by orthology)
Evidence: text mining, prediction, high-throughput screens or automatic expansion of pathway diagrams; not curated as such by hand
Identifier: D4A296

Text-mined or predicted regulation:
1. Transcription factors without a cited paper, each regulates transcription of Zfp12: Egr1, Ets1, Gata3, Mitf, Tfap2c [PAZAR, DoRothEA confidence D]; Nrf1 [ENCODE-proximal]; Nrif1 [ARACNe-GTEx, ReMap, DoRothEA confidence C]; Setdb1 [ReMap, DoRothEA confidence D]